Organism: Stutzerimonas nosocomialis. Proteins placed by automatic annotation (unreviewed entries).

Member. Genes: DN820_08495 (A0A5R9QGD5)
  apo-[aryl-carrier protein] + CoA = holo-[aryl-carrier protein] + adenosine 3',5'-bisphosphate + H(+) [RHEA:48404]
  apo-[peptidyl-carrier protein] + CoA = holo-[peptidyl-carrier protein] + adenosine 3',5'-bisphosphate + H(+) [RHEA:46228]

Pathway: enterobactin biosynthesis (siderophore biosynthesis) in Stutzerimonas nosocomialis.
